Organism: Iodobacter fluviatilis. Proteins placed by automatic annotation (unreviewed entries).

Member: molybdopterin synthase (EC 2.8.1.12). Genes: C1H71_09175 (A0A7G3G8A6)
  2 [molybdopterin-synthase sulfur-carrier protein]-C-terminal-Gly-aminoethanethioate + cyclic pyranopterin phosphate + H2O = molybdopterin + 2 [molybdopterin-synthase sulfur-carrier protein]-C-terminal Gly-Gly + 2 H(+) [RHEA:26333]
Member: molybdopterin molybdotransferase (EC 2.10.1.1). Genes: C1H71_09165 (A0A7G3G981)
  adenylyl-molybdopterin + molybdate = Mo-molybdopterin + AMP + H(+) [RHEA:35047]
Member: cyclic pyranopterin monophosphate synthase (EC 4.6.1.17); molybdenum cofactor guanylyltransferase (EC 2.7.7.77). Genes: mobA (C1H71_09180, A0A7G3G8V8)
  (8S)-3',8-cyclo-7,8-dihydroguanosine 5'-triphosphate = cyclic pyranopterin phosphate + diphosphate [RHEA:49580]
  Mo-molybdopterin + GTP + H(+) = Mo-molybdopterin guanine dinucleotide + diphosphate [RHEA:34243]

Pathway: molybdopterin biosynthesis (cofactor biosynthesis) in Iodobacter fluviatilis.
